Riboflavin metabolism - Yersinia alsatica
KEGG pathway yas00740
Organism: Yersinia alsatica (Prokaryotes > Bacteria > Enterobacteria > Yersinia)
Derived from the reference map by orthology, which does not show that the pathway is active here.
Class: Metabolism > Metabolism of cofactors and vitamins

Riboflavin biosynthesis, plants and bacteria, GTP => riboflavin/FMN/FAD (module M00125, complete in this genome)
1. GTP => 2,5-Diamino-6-(5-phospho-D-ribosylamino)pyrimidin-4(3H)-one. GTP + 4 H2O <=> Formate + 2,5-Diamino-6-(5-phospho-D-ribosylamino)pyrimidin-4(3H)-one + 2 Orthophosphate (R00425, EC 3.5.4.25). Catalysed by GTP cyclohydrolase II: ribA (N0H69_14565).
2. 2,5-Diamino-6-(5-phospho-D-ribosylamino)pyrimidin-4(3H)-one => 5-Amino-6-(5'-phosphoribosylamino)uracil. 2,5-Diamino-6-(5-phospho-D-ribosylamino)pyrimidin-4(3H)-one + H2O <=> 5-Amino-6-(5'-phosphoribosylamino)uracil + Ammonia (R03459, EC 3.5.4.26). Catalysed by diaminohydroxyphosphoribosylaminopyrimidine deaminase / 5-amino-6-(5-phosphoribosylamino)uracil reductase: ribD (N0H69_19860).
3. 5-Amino-6-(5'-phosphoribosylamino)uracil => 5-Amino-6-(5'-phospho-D-ribitylamino)uracil. 5-Amino-6-(5'-phospho-D-ribitylamino)uracil + NADP+ <=> 5-Amino-6-(5'-phosphoribosylamino)uracil + NADPH + H+ (R03458, EC 1.1.1.193). Catalysed by diaminohydroxyphosphoribosylaminopyrimidine deaminase / 5-amino-6-(5-phosphoribosylamino)uracil reductase: ribD.
4. 5-Amino-6-(5'-phospho-D-ribitylamino)uracil => 5-Amino-6-(1-D-ribitylamino)uracil. 5-Amino-6-(5'-phospho-D-ribitylamino)uracil + H2O <=> 5-Amino-6-(1-D-ribitylamino)uracil + Orthophosphate (R07280, EC 3.1.3.104). Catalysed by FMN hydrolase / 5-amino-6-(5-phospho-D-ribitylamino)uracil phosphatase: N0H69_15950; FMN hydrolase / 5-amino-6-(5-phospho-D-ribitylamino)uracil phosphatase: yigB (N0H69_20940).
5. New starting compound: D-Ribulose 5-phosphate => L-3,4-Dihydroxybutan-2-one 4-phosphate. D-Ribulose 5-phosphate <=> L-3,4-Dihydroxybutan-2-one 4-phosphate + Formate (R07281, EC 4.1.99.12). Catalysed by 3,4-dihydroxy 2-butanone 4-phosphate synthase: ribB (N0H69_06070).
6. 5-Amino-6-(1-D-ribitylamino)uracil + L-3,4-Dihydroxybutan-2-one 4-phosphate => 6,7-Dimethyl-8-(D-ribityl)lumazine. 5-Amino-6-(1-D-ribitylamino)uracil + L-3,4-Dihydroxybutan-2-one 4-phosphate <=> 6,7-Dimethyl-8-(D-ribityl)lumazine + 2 H2O + Orthophosphate (R04457, EC 2.5.1.78). Catalysed by 6,7-dimethyl-8-ribityllumazine synthase: ribE (N0H69_19855).
7. 6,7-Dimethyl-8-(D-ribityl)lumazine => Riboflavin. 2 6,7-Dimethyl-8-(D-ribityl)lumazine <=> Riboflavin + 5-Amino-6-(1-D-ribitylamino)uracil (R00066, EC 2.5.1.9). Catalysed by riboflavin synthase: N0H69_13490.
8. Riboflavin => FMN. ATP + Riboflavin <=> ADP + FMN (R00549, EC 2.7.1.26). Catalysed by riboflavin kinase / FMN adenylyltransferase: ribF (N0H69_03355).
9. FMN => FAD. ATP + FMN <=> Diphosphate + FAD (R00161, EC 2.7.7.2). Catalysed by riboflavin kinase / FMN adenylyltransferase: ribF.

Further reactions
- FMN => Riboflavin. FMN + H2O <=> Riboflavin + Orthophosphate (R00548, EC 3.1.3.102, 3.1.3.2). Catalysed by 4-phytase / acid phosphatase: N0H69_16565; FMN hydrolase / 5-amino-6-(5-phospho-D-ribitylamino)uracil phosphatase: N0H69_15950; FMN hydrolase / 5-amino-6-(5-phospho-D-ribitylamino)uracil phosphatase: yigB.
- Riboflavin => Reduced riboflavin. Reduced riboflavin + NADP+ <=> Riboflavin + NADPH + H+ (R05707, EC 1.5.1.41). Catalysed by NAD(P)H-flavin reductase: fre (N0H69_20580).
- FMN => Reduced FMN. Reduced FMN + NAD+ <=> FMN + NADH + H+ (R05705, EC 1.5.1.41). Catalysed by NAD(P)H-flavin reductase: fre.
- Dimethylallyl phosphate + Reduced FMN => Prenylated FMNH2. Dimethylallyl phosphate + Reduced FMN <=> Prenylated FMNH2 + Orthophosphate (R11225, EC 2.5.1.129). Catalysed by flavin prenyltransferase: N0H69_10100.
- Riboflavin => Reduced riboflavin. Reduced riboflavin + NAD+ <=> Riboflavin + NADH + H+ (R09750, EC 1.5.1.41). Catalysed by NAD(P)H-flavin reductase: fre.
- Dimethylallyl diphosphate => Dimethylallyl phosphate. Dimethylallyl diphosphate + H2O <=> Dimethylallyl phosphate + Orthophosphate (R12896, EC 3.6.1.-). Catalysed by ADP-ribose diphosphatase: nudF (N0H69_06095); phosphatase NudJ: N0H69_12055.
- Prenol => Dimethylallyl phosphate. Prenol + ATP <=> Dimethylallyl phosphate + ADP (R12897, EC 2.7.1.-). Catalysed by hydroxyethylthiazole kinase: thiM (N0H69_06695).

Compounds on the reference map, across all species
FAD; GTP; FMN; D-Ribulose 5-phosphate; Dimethylallyl diphosphate; Riboflavin; Ribitol; Reduced riboflavin; 5-Amino-6-(5'-phosphoribosylamino)uracil; 2,5-Diamino-6-(5-phospho-D-ribosylamino)pyrimidin-4(3H)-one; FADH2; Prenol; Lumichrome; Reduced FMN; Dimethylbenzimidazole; 6,7-Dimethyl-8-(D-ribityl)lumazine; 5-Amino-6-(5'-phospho-D-ribitylamino)uracil; 5-Amino-6-(1-D-ribitylamino)uracil; 7-Hydroxy-6-methyl-8-ribityllumazine; L-3,4-Dihydroxybutan-2-one 4-phosphate; 2-Amino-5-formylamino-6-(5-phospho-D-ribosylamino)pyrimidin-4(3H)-one; 2,5-Diamino-6-(5-phospho-D-ribitylamino)pyrimidin-4(3H)-one; Dimethylallyl phosphate; Prenylated FMNH2

Modules complete in this genome
- Riboflavin biosynthesis, plants and bacteria, GTP => riboflavin/FMN/FAD (M00125)

Related pathways
- Pentose phosphate pathway; Pentose and glucuronate interconversions; Purine metabolism; Porphyrin metabolism; Terpenoid backbone biosynthesis
